D-ribose degradation in Melghirimyces thermohalophilus

Class: Carbohydrate metabolism. Proteins placed by automatic annotation (unreviewed entries).

Sub-pathway: D-ribose 5-phosphate from beta-D-ribopyranose
Step 2 of 2: ribokinase (EC 2.7.1.15). Genes: rbsK (SAMN04488112_1316, A0A1G6RT08)
  D-ribose + ATP = D-ribose 5-phosphate + ADP + H(+) [RHEA:13697]
